Heme O biosynthesis in Aureimonas ureilytica

Class: Porphyrin-containing compound metabolism. Proteins placed by automatic annotation (unreviewed entries).

Sub-pathway: heme O from protoheme
Step 1 of 1: heme o synthase (EC 2.5.1.141). Genes: ctaB (NS365_12055, A0A175RR36)
  heme b + (2E,6E)-farnesyl diphosphate + H2O = Fe(II)-heme o + diphosphate [RHEA:28070]
